Tyrosine, Tryptophan, and Phenylalanine Metabolism in Poseidonocella sedimentorum KMM 9023 NRIC 0796 JCM 17311 KCTC 23692
Subsystem of EMBL GEMs Poseidonocella sedimentorum KMM 9023 NRIC 0796 JCM 17311 KCTC 23692, a genome-scale metabolic model of Poseidonocella sedimentorum KMM 9023 NRIC 0796 JCM 17311 KCTC 23692. It holds 19 reactions and 22 genes.
The model file names no subsystems; reactions are grouped by the subsystem or pathway that their identifiers have in BiGG, VMH, KEGG or MetaCyc, so a group may be only a fragment of its pathway.

1. 3-deoxy-D-arabino-heptulosonate 7-phosphate synthetase, EC 2.5.1.54
   D-Erythrose 4-phosphate + H2O + Phosphoenolpyruvate → 2-Dehydro-3-deoxy-D-arabino-heptonate 7-phosphate + Phosphate  (cytosol)
   Genes: WP_092078049.1

2. 3-dehydroquinate synthase, EC 4.2.3.4
   2-Dehydro-3-deoxy-D-arabino-heptonate 7-phosphate → 3-Dehydroquinate + Phosphate  (cytosol)
   Genes: WP_092082016.1

3. 3-dehydroquinate dehydratase, irreversible, EC 4.2.1.10
   3-Dehydroquinate → 3-Dehydroshikimate + H2O  (cytosol)
   Genes: WP_092078072.1

4. Shikimate dehydrogenase, EC 1.1.1.282
   3-Dehydroshikimate + H+ + NADPH ⇌ NADP+ + Shikimate  (cytosol)
   Genes: WP_092076992.1

5. Shikimate kinase, EC 2.7.1.71
   ATP + Shikimate → ADP + H+ + Shikimate 5-phosphate  (cytosol)
   Genes: WP_092082073.1

6. 3-phosphoshikimate 1-carboxyvinyltransferase, EC 2.5.1.19
   Phosphoenolpyruvate + Shikimate 5-phosphate ⇌ 5-O-(1-Carboxyvinyl)-3-phosphoshikimate + Phosphate  (cytosol)
   Genes: WP_092079150.1

7. Chorismate synthase, EC 4.2.3.5
   5-O-(1-Carboxyvinyl)-3-phosphoshikimate → Chorismate + Phosphate  (cytosol)
   Genes: WP_092080167.1

8. Anthranilate synthase, EC 4.1.3.27
   Chorismate + L-Glutamine → Anthranilate + L-Glutamate + H+ + Pyruvate  (cytosol)
   Genes: WP_092077867.1 and WP_092078259.1

9. Anthranilate phosphoribosyltransferase, EC 2.4.2.18
   Anthranilate + 5-Phospho-alpha-D-ribose 1-diphosphate → Diphosphate + N-(5-Phospho-D-ribosyl)anthranilate  (cytosol)
   Genes: WP_092078262.1

10. Phosphoribosylanthranilate isomerase (irreversible), EC 5.3.1.24
   N-(5-Phospho-D-ribosyl)anthranilate → 1-(2-Carboxyphenylamino)-1-deoxy-D-ribulose 5-phosphate  (cytosol)
   Genes: WP_092079124.1

11. Indole-3-glycerol-phosphate synthase, EC 4.1.1.48
   1-(2-Carboxyphenylamino)-1-deoxy-D-ribulose 5-phosphate + H+ → C'-(3-Indolyl)-glycerol 3-phosphate + CO2 + H2O  (cytosol)
   Genes: WP_092078265.1

12. Tryptophan synthase (indoleglycerol phosphate), EC 4.2.1.20
   C'-(3-Indolyl)-glycerol 3-phosphate + L-Serine → Glyceraldehyde 3-phosphate + H2O + L-Tryptophan  (cytosol)
   Genes: WP_092079250.1 and WP_092082664.1

13. Tryptophan synthase (indoleglycerol phosphate), EC 4.2.1.20
   C'-(3-Indolyl)-glycerol 3-phosphate → Glyceraldehyde 3-phosphate + Indole  (cytosol)
   Genes: WP_092082664.1

14. Tryptophan synthase (indole), EC 4.2.1.20
   Indole + L-Serine → H2O + L-Tryptophan  (cytosol)
   Genes: WP_092079250.1

15. Phenylalanine transaminase, EC 2.6.1.9
   2-Oxoglutarate + L-Phenylalanine ⇌ L-Glutamate + Phenylpyruvate  (cytosol)
   Genes: WP_092077873.1 or WP_092078985.1 or WP_092079600.1 or WP_092080104.1 or WP_092081422.1 or WP_092082425.1

16. Tyrosine transaminase, EC 2.6.1.1, 2.6.1.5, 2.6.1.57
   2-Oxoglutarate + L-Tyrosine ⇌ 3-(4-Hydroxyphenyl)pyruvate + L-Glutamate  (cytosol)
   Genes: WP_092077873.1 or WP_092078985.1 or WP_092080104.1 or WP_092082425.1

17. Chorismate mutase, EC 5.4.99.5
   Chorismate → Prephenate  (cytosol)

18. Prephenate dehydrogenase, EC 1.3.1.12
   NAD+ + Prephenate → 3-(4-Hydroxyphenyl)pyruvate + CO2 + NADH  (cytosol)
   Genes: WP_092079150.1 or WP_092080106.1

19. Prephenate dehydratase, EC 4.2.1.91
   H+ + Prephenate → CO2 + H2O + Phenylpyruvate  (cytosol)
   Genes: WP_092079652.1